Organism: Pseudooceanicola algae. Proteins placed by automatic annotation (unreviewed entries).

Member: tRNA (guanine(46)-N(7))-methyltransferase (EC 2.1.1.33). Genes: trmB (PSAL_031500, A0A418SJI0)
  guanosine(46) in tRNA + S-adenosyl-L-methionine = N(7)-methylguanosine(46) in tRNA + S-adenosyl-L-homocysteine [RHEA:42708]

Pathway: N(7)-methylguanine-tRNA biosynthesis (trna modification) in Pseudooceanicola algae.
